# D-Amino acid metabolism - Anaerolinea thermophila
KEGG pathway atm00470
Organism: Anaerolinea thermophila (Prokaryotes > Bacteria > Chloroflexota > Anaerolinea)
Projected from a reference pathway through KEGG orthologs, so not all of it need apply to this organism.
Class: Metabolism > Metabolism of other amino acids

Reactions:
- L-Alanine <=> D-Alanine (R00401, EC 5.1.1.1). Catalysed by alanine racemase: alr (ANT_13110).
- D-Alanine => D-Alanyl-D-alanine. ATP + 2 D-Alanine <=> ADP + Orthophosphate + D-Alanyl-D-alanine (R01150, EC 6.3.2.4). Catalysed by D-alanine-D-alanine ligase: ddl (ANT_23430), ANT_06070.
- D-Glutamate => UDP-N-acetylmuramoyl-L-alanyl-D-glutamate. ATP + UDP-N-acetylmuramoyl-L-alanine + D-Glutamate <=> ADP + Orthophosphate + UDP-N-acetylmuramoyl-L-alanyl-D-glutamate (R02783, EC 6.3.2.9). Catalysed by UDP-N-acetylmuramoylalanine--D-glutamate ligase: murD (ANT_23360).
- L-Glutamate <=> D-Glutamate (R00260, EC 5.1.1.3). Catalysed by glutamate racemase: murI (ANT_04560).
- meso-2,6-Diaminoheptanedioate => L-Lysine. meso-2,6-Diaminoheptanedioate <=> L-Lysine + CO2 (R00451, EC 4.1.1.20). Catalysed by diaminopimelate decarboxylase: lysA (ANT_15420).
